# Butanoate metabolism - Desulfuromonas sp. DDH964
KEGG pathway deu00650
Organism: Desulfuromonas sp. DDH964 (Prokaryotes > Bacteria > Thermodesulfobacteriota > Desulfuromonas)
Projected from a reference pathway through KEGG orthologs, so not all of it need apply to this organism.
Class: Metabolism > Carbohydrate metabolism

GABA (gamma-Aminobutyrate) shunt (module M00027, partly present)
1. L-Glutamate => 4-Aminobutanoate. L-Glutamate <=> 4-Aminobutanoate + CO2 (R00261, EC 4.1.1.15). Catalysed by glutamate decarboxylase: DBW_2047.
2. 4-Aminobutanoate <=> Succinate semialdehyde. Reaction R01648 or R10178. No gene is listed for this step.
3. Succinate semialdehyde => Succinate. Succinate semialdehyde + NAD+ + H2O <=> Succinate + NADH + H+ (R00713, EC 1.2.1.16). Catalysed by succinate-semialdehyde dehydrogenase / glutarate-semialdehyde dehydrogenase: DBW_1343, DBW_1562. Alternatively: Succinate semialdehyde + NADP+ + H2O <=> Succinate + NADPH + H+ (R00714, EC 1.2.1.16, 1.2.1.79). Catalysed by succinate-semialdehyde dehydrogenase / glutarate-semialdehyde dehydrogenase: DBW_1343, DBW_1562.

Ketone body biosynthesis, acetyl-CoA => acetoacetate/3-hydroxybutyrate/acetone (module M00088, partly present)
1. Acetyl-CoA <=> Acetoacetyl-CoA. 2 Acetyl-CoA <=> CoA + Acetoacetyl-CoA (R00238, EC 2.3.1.9). Catalysed by acetyl-CoA C-acetyltransferase: thlA (DBW_0044), DBW_2392.
2. Acetoacetyl-CoA + Acetyl-CoA => (S)-3-Hydroxy-3-methylglutaryl-CoA. Reaction R01978. No gene is listed for this step.
3. (S)-3-Hydroxy-3-methylglutaryl-CoA => Acetoacetate + Acetyl-CoA. (S)-3-Hydroxy-3-methylglutaryl-CoA <=> Acetyl-CoA + Acetoacetate (R01360, EC 4.1.3.4). Catalysed by hydroxymethylglutaryl-CoA lyase: DBW_0056.
4. Acetoacetate <=> (R)-3-Hydroxybutanoate. (R)-3-Hydroxybutanoate + NAD+ <=> Acetoacetate + NADH + H+ (R01361, EC 1.1.1.30). Catalysed by 3-hydroxybutyrate dehydrogenase: DBW_3521.
5. From the product of step 3: Acetoacetate => Acetone. Reaction R01366. No gene is listed for this step.

Further reactions
Acetoacetate <=> Acetoacetyl-CoA. Succinyl-CoA + Acetoacetate <=> Succinate + Acetoacetyl-CoA (R00410, EC 2.8.3.5). Catalysed by 3-oxoacid CoA-transferase: scoA (DBW_3522).
Succinate <=> Fumarate. Quinone + Succinate <=> Hydroquinone + Fumarate (R02164, EC 1.3.5.1). Catalysed by succinate dehydrogenase flavoprotein subunit: DBW_2360; succinate dehydrogenase iron-sulfur subunit: DBW_2359; succinate dehydrogenase cytochrome b subunit: DBW_2361.
Pyruvate => (S)-2-Acetolactate. (S)-2-Acetolactate + CO2 <=> 2 Pyruvate (R00226, EC 2.2.1.6). Catalysed by acetolactate synthase I/II/III large subunit: DBW_0807, DBW_2197; acetolactate synthase I/III small subunit: DBW_0806, DBW_2196.
Pyruvate => Acetyl-CoA. 2 Reduced ferredoxin + Acetyl-CoA + CO2 + 2 H+ <=> 2 Oxidized ferredoxin + Pyruvate + CoA (R01196, EC 1.2.7.1, 1.2.7.11). Catalysed by pyruvate ferredoxin oxidoreductase alpha subunit: DBW_1701; pyruvate ferredoxin oxidoreductase beta subunit: DBW_1702; pyruvate ferredoxin oxidoreductase delta subunit: porD (DBW_1700); pyruvate ferredoxin oxidoreductase gamma subunit: porC (DBW_1699); 2-oxoglutarate/2-oxoacid ferredoxin oxidoreductase subunit alpha: DBW_1359; 2-oxoglutarate/2-oxoacid ferredoxin oxidoreductase subunit beta: DBW_1358; pyruvate-ferredoxin/flavodoxin oxidoreductase: DBW_0544.
Butanoyl-CoA => Crotonoyl-CoA. Butanoyl-CoA + FAD <=> FADH2 + Crotonoyl-CoA (R01175, EC 1.3.8.1). Catalysed by butyryl-CoA dehydrogenase: acdA_1 (DBW_0048).
Crotonoyl-CoA <=> (S)-3-Hydroxybutanoyl-CoA. (S)-3-Hydroxybutanoyl-CoA <=> Crotonoyl-CoA + H2O (R03026, EC 4.2.1.150, 4.2.1.17). Catalysed by short-chain-enoyl-CoA hydratase: DBW_0046, DBW_0436; 3-hydroxyacyl-CoA dehydrogenase / enoyl-CoA hydratase / 3-hydroxybutyryl-CoA epimerase: DBW_2391.
(S)-3-Hydroxybutanoyl-CoA <=> Acetoacetyl-CoA. (S)-3-Hydroxybutanoyl-CoA + NAD+ <=> Acetoacetyl-CoA + NADH + H+ (R01975, EC 1.1.1.35). Catalysed by 3-hydroxyacyl-CoA dehydrogenase / enoyl-CoA hydratase / 3-hydroxybutyryl-CoA epimerase: DBW_2391; 3-hydroxyacyl-CoA dehydrogenase: fadN (DBW_0442).
(S)-3-Hydroxybutanoyl-CoA <=> Acetoacetyl-CoA. (S)-3-Hydroxybutanoyl-CoA + NADP+ <=> Acetoacetyl-CoA + NADPH + H+ (R01976, EC 1.1.1.157). Catalysed by 3-hydroxybutyryl-CoA dehydrogenase: mmgB (DBW_0045).
(S)-3-Hydroxybutanoyl-CoA <=> (R)-3-Hydroxybutanoyl-CoA (R03276, EC 5.1.2.3). Catalysed by 3-hydroxyacyl-CoA dehydrogenase / enoyl-CoA hydratase / 3-hydroxybutyryl-CoA epimerase: DBW_2391.
Vinylacetyl-CoA <=> Crotonoyl-CoA (R03031, EC 5.3.3.3). Catalysed by 4-hydroxybutyryl-CoA dehydratase / vinylacetyl-CoA-Delta-isomerase: abfD (DBW_0157).
4-Hydroxybutyryl-CoA <=> Crotonoyl-CoA. 4-Hydroxybutyryl-CoA <=> Crotonoyl-CoA + H2O (R10782, EC 4.2.1.120). Catalysed by 4-hydroxybutyryl-CoA dehydratase / vinylacetyl-CoA-Delta-isomerase: abfD.
